A KEGG organism pathway
Organism: Paenibacillus terrae (Prokaryotes > Bacteria > Bacilli > Paenibacillus)
Projected from a reference pathway through KEGG orthologs, so not all of it need apply to this organism.

Reaction sequence 1 (genes listed for only part of it):
Step 1: Malonyl-[acyl-carrier protein] => Malonyl-[acp] methyl ester. Reaction R09543. No gene is listed for this step.
Step 2: Malonyl-[acp] methyl ester => 3-Ketoglutaryl-[acp] methyl ester. Malonyl-[acp] methyl ester + Malonyl-[acyl-carrier protein] <=> 3-Ketoglutaryl-[acp] methyl ester + CO2 + Acyl-carrier protein (R10115, EC 2.3.1.179). Catalysed by 3-oxoacyl-[acyl-carrier-protein] synthase II: HPL003_17230, HPL003_17965.
Step 3: 3-Ketoglutaryl-[acp] methyl ester => 3-Hydroxyglutaryl-[acp] methyl ester. 3-Ketoglutaryl-[acp] methyl ester + NADPH + H+ <=> 3-Hydroxyglutaryl-[acp] methyl ester + NADP+ (R10116, EC 1.1.1.100). Catalysed by 3-oxoacyl-[acyl-carrier protein] reductase: HPL003_26940, HPL003_10165, HPL003_10365, HPL003_17955, HPL003_18490, HPL003_06725, fabG (HPL003_01495), HPL003_20520, HPL003_17260.
Step 4: 3-Hydroxyglutaryl-[acp] methyl ester => Enoylglutaryl-[acp] methyl ester. 3-Hydroxyglutaryl-[acp] methyl ester <=> Enoylglutaryl-[acp] methyl ester + H2O (R10117, EC 4.2.1.59). Catalysed by 3-hydroxyacyl-[acyl-carrier-protein] dehydratase: HPL003_04695.
Step 5: Enoylglutaryl-[acp] methyl ester => Glutaryl-[acp] methyl ester. Reaction R10118. No gene is listed for this step.
Step 6: Glutaryl-[acp] methyl ester => 3-Ketopimeloyl-[acp] methyl ester. Glutaryl-[acp] methyl ester + Malonyl-[acyl-carrier protein] <=> 3-Ketopimeloyl-[acp] methyl ester + CO2 + Acyl-carrier protein (R10119, EC 2.3.1.179). Catalysed by 3-oxoacyl-[acyl-carrier-protein] synthase II: HPL003_17230, HPL003_17965.
Step 7: 3-Ketopimeloyl-[acp] methyl ester => 3-Hydroxypimeloyl-[acp] methyl ester. 3-Ketopimeloyl-[acp] methyl ester + NADPH + H+ <=> 3-Hydroxypimeloyl-[acp] methyl ester + NADP+ (R10120, EC 1.1.1.100). Catalysed by 3-oxoacyl-[acyl-carrier protein] reductase: HPL003_26940, HPL003_10165, HPL003_10365, HPL003_17955, HPL003_18490, HPL003_06725, fabG, HPL003_20520, HPL003_17260.
Step 8: 3-Hydroxypimeloyl-[acp] methyl ester => Enoylpimeloyl-[acp] methyl ester. 3-Hydroxypimeloyl-[acp] methyl ester <=> Enoylpimeloyl-[acp] methyl ester + H2O (R10121, EC 4.2.1.59). Catalysed by 3-hydroxyacyl-[acyl-carrier-protein] dehydratase: HPL003_04695.
Step 9: Enoylpimeloyl-[acp] methyl ester => Pimeloyl-[acyl-carrier protein] methyl ester. Reaction R10122. No gene is listed for this step.
Step 10: Pimeloyl-[acyl-carrier protein] methyl ester => Pimeloyl-[acyl-carrier protein]. Reaction R09725. No gene is listed for this step.

Further reactions:
* Dethiobiotin => Biotin. Dethiobiotin + Sulfur donor + 2 S-Adenosyl-L-methionine + 2 e- + 2 H+ <=> Biotin + 2 L-Methionine + 2 5'-Deoxyadenosine (R01078, EC 2.8.1.6). Catalysed by biotin synthase: HPL003_20740, HPL003_23075.
* Biotin => Biotinyl-5'-AMP. ATP + Biotin <=> Diphosphate + Biotinyl-5'-AMP (R01074, EC 6.3.4.15). Catalysed by BirA family transcriptional regulator, biotin operon repressor / biotin---[acetyl-CoA-carboxylase] ligase: HPL003_23250.
* Biotinyl-5'-AMP => Holo-[carboxylase]. Biotinyl-5'-AMP + Apo-[carboxylase] <=> AMP + Holo-[carboxylase] (R05145, EC 6.3.4.15). Catalysed by BirA family transcriptional regulator, biotin operon repressor / biotin---[acetyl-CoA-carboxylase] ligase: HPL003_23250.

This pathway is Biotin metabolism - Paenibacillus terrae.
KEGG pathway pta00780
Class: Metabolism > Metabolism of cofactors and vitamins
